MapMan bin: Protein biosynthesis > ribosome biogenesis > large ribosomal subunit (LSU) > LSU proteome > component uL6
Species: Physcomitrium patens
Database: MapMan bin assignment (MapMan store resource 542)
Identifier: 17.1.2.1.6
Parent bin: Protein biosynthesis > ribosome biogenesis > large ribosomal subunit (LSU) > LSU proteome

Genes assigned to this bin (4):
- pp3c16_20070v3.1
- pp3c10_8500v3.1
- pp3c14_8600v3.1
- pp3c27_8190v3.1
